N(7)-methylguanine-tRNA biosynthesis in Streptomyces candidus

Class: tRNA modification. Proteins placed by automatic annotation (unreviewed entries).

Member: tRNA (guanine(46)-N(7))-methyltransferase (EC 2.1.1.33). Genes: trmB (HNQ79_003601, A0A7X0HGN9)
  guanosine(46) in tRNA + S-adenosyl-L-methionine = N(7)-methylguanosine(46) in tRNA + S-adenosyl-L-homocysteine [RHEA:42708]
